Organism: Prevotella micans F0438. Proteins placed by automatic annotation (unreviewed entries).

Sub-pathway: pyridoxine 5'-phosphate from D-erythrose 4-phosphate
Step 3 of 5: phosphoserine transaminase (EC 2.6.1.52). Genes: serC (HMPREF9140_00105, H1PZL7)
  4-(phosphooxy)-L-threonine + 2-oxoglutarate = (R)-3-hydroxy-2-oxo-4-phosphooxybutanoate + L-glutamate [RHEA:16573]
  O-phospho-L-serine + 2-oxoglutarate = 3-phosphooxypyruvate + L-glutamate [RHEA:14329]

Pathway: pyridoxine 5'-phosphate biosynthesis (cofactor biosynthesis) in Prevotella micans F0438.
